Pentose phosphate pathway in Brevundimonas sp. DS20
Subsystem of KBase model GCF_001310255.1, a genome-scale metabolic model of Brevundimonas sp. DS20. It holds 13 reactions and 12 genes.
The model file names no subsystems; reactions are grouped by the subsystem or pathway that their identifiers have in BiGG, VMH, KEGG or MetaCyc, so a group may be only a fragment of its pathway.

1. ATP:D-ribose 5-phosphotransferase (rxn00772_c0), EC 2.7.1.15
   ATP + D-Ribose <-> ADP + H+ + ribose-5-phosphate  (cytosol)
   Genes: JL11_RS05030
   KEGG R01051

2. D-ribose-5-phosphate aldose-ketose-isomerase (rxn00777_c0), EC 5.3.1.6
   ribose-5-phosphate <-> D-Ribulose5-phosphate  (cytosol)
   Genes: JL11_RS11550
   KEGG R01056

3. D-Ribulose-5-phosphate 3-epimerase (rxn01116_c0), EC 5.1.3.1
   D-Ribulose5-phosphate <-> D-Xylulose5-phosphate  (cytosol)
   Genes: JL11_RS03630
   KEGG R01529

4. Sedoheptulose-7-phosphate:D-glyceraldehyde-3-phosphate glycolaldehyde transferase (rxn01200_c0), EC 2.2.1.1
   Glyceraldehyde3-phosphate + Sedoheptulose7-phosphate <-> ribose-5-phosphate + D-Xylulose5-phosphate  (cytosol)
   Genes: JL11_RS15375
   KEGG R01641

5. ATP:D-ribose-5-phosphate diphosphotransferase (rxn00770_c0), EC 2.7.6.1
   ATP + ribose-5-phosphate <-> AMP + H+ + PRPP  (cytosol)
   Genes: JL11_RS07310
   KEGG R01049

6. ATP:2-dehydro-3-deoxy-D-gluconate 6-phosphotransferase (rxn01123_c0), EC 2.7.1.178, 2.7.1.45
   ATP + 2-keto-3-deoxygluconate <-> ADP + H+ + 2-Keto-3-deoxy-6-phosphogluconate  (cytosol)
   Genes: JL11_RS11920
   KEGG R01541

7. 2-dehydro-3-deoxy-D-gluconate-6-phosphate D-glyceraldehyde-3-phosphate-lyase (rxn03884_c0), EC 4.1.2.-, 4.1.2.14
   2-Keto-3-deoxy-6-phosphogluconate <-> Pyruvate + Glyceraldehyde3-phosphate  (cytosol)
   Genes: JL11_RS16795
   KEGG R05605

8. sedoheptulose-7-phosphate:D-glyceraldehyde-3-phosphate glyceronetransferase (rxn01333_c0), EC 2.2.1.2
   Glyceraldehyde3-phosphate + Sedoheptulose7-phosphate <-> D-fructose-6-phosphate + D-Erythrose4-phosphate  (cytosol)
   Genes: JL11_RS02950
   KEGG R08575

9. Deoxyribokinase (rxn01987_c0), EC 2.7.1.15
   ADP + H+ + deoxyribose-5-phosphate <-> ATP + Thyminose  (cytosol)
   Genes: JL11_RS05030
   KEGG R02750

10. beta-D-Glucose-6-phosphate:NADP+ 1-oxoreductase (rxn01975_c0), EC 1.1.1.49
   NADP + beta-D-Glucose 6-phosphate <-> NADPH + H+ + 6-phospho-D-glucono-1-5-lactone  (cytosol)
   Genes: JL11_RS00665
   KEGG R02736

11. 6-Phospho-D-glucono-1,5-lactone lactonohydrolase (rxn01476_c0), EC 3.1.1.31
   H2O + 6-phospho-D-glucono-1-5-lactone -> H+ + 6-Phospho-D-gluconate  (cytosol)
   Genes: JL11_RS00670
   KEGG R02035

12. 6-Phospho-D-gluconate hydro-lyase(2-dehydro-3-deoxy-6-phospho-D-gluconate-forming) (rxn01477_c0), EC 4.2.1.12
   6-Phospho-D-gluconate -> H2O + 2-Keto-3-deoxy-6-phosphogluconate  (cytosol)
   Genes: JL11_RS00675
   KEGG R02036

13. D-Glucono-1,5-lactone lactonohydrolase (rxn01107_c0), EC 3.1.1.17
   H2O + Gluconolactone -> H+ + GLCN  (cytosol)
   Genes: JL11_RS13080
   KEGG R01519

Genes: JL11_RS16795, JL11_RS11550, JL11_RS05030, JL11_RS00675, JL11_RS11920, JL11_RS03630, JL11_RS00670, JL11_RS02950, JL11_RS07310, JL11_RS15375, JL11_RS00665, JL11_RS13080